Organism: Phytopseudomonas straminea. Proteins placed by automatic annotation (unreviewed entries).

Sub-pathway: ADP-L-glycero-beta-D-manno-heptose from D-glycero-beta-D-manno-heptose 7-phosphate
Step 3 of 4: D-glycero-beta-D-manno-heptose 1-phosphate adenylyltransferase (EC 2.7.7.70); D-glycero-beta-D-manno-heptose-7-phosphate kinase (EC 2.7.1.167). Genes: hldE (SAMN05216372_10941, A0A1I1Y1R2)
  D-glycero-beta-D-manno-heptose 1-phosphate + ATP + H(+) = ADP-D-glycero-beta-D-manno-heptose + diphosphate [RHEA:27465]
  D-glycero-beta-D-manno-heptose 7-phosphate + ATP = D-glycero-beta-D-manno-heptose 1,7-bisphosphate + ADP + H(+) [RHEA:27473]

Pathway: ADP-L-glycero-beta-D-manno-heptose biosynthesis (nucleotide-sugar biosynthesis) in Phytopseudomonas straminea.
